One subsystem of Path2Models BMID000000140997, a genome-scale metabolic model of Accumulibacter phosphatis (strain UW-1): 1 reaction and 4 genes.
The model assigns no subsystems; reactions are grouped by the KEGG pathway of their KEGG reaction, so a group may be only a fragment of its pathway. Arrows are two-way because the pipeline did not curate directions.

- H(+) + malonyl-CoA(5-) + ADP + phosphate ⇌ acetyl-CoA(4-) + ATP + bicarbonate in the intracellular. Acetyl-CoA:carbon-dioxide ligase (ADP-forming) (EC 6.4.1.2), encoded by CAP2UW1_1232 or CAP2UW1_2098 or CAP2UW1_4142 or CAP2UW1_4143.

Subsystem: Aflatoxin biosynthesis